One subsystem of Cryptococcus neoformans var. grubii H99 (sysyboom/iCNG99), a genome-scale metabolic model of Cryptococcus neoformans: 31 reactions and 30 genes.

1. chitobiose N-acetylglucosaminohydrolase, EC 3.2.1.52
   H2O + Chitobiose => 2 N-Acetyl-D-glucosamine  (extracellular)
   Genes: CNAG_06659
   Note: homology;annotation

2. N-Acetyl-D-glucosamine-6-phosphate amidohydrolase, EC 3.5.1.25
   N-Acetyl-D-glucosamine 6-phosphate + H2O + H+ => D-Glucosamine 6-phosphate + Acetate  (peroxisome)
   Genes: CNAG_06190
   Note: homology;annotation

3. ATP:D-mannose 6-phosphotransferase, EC 2.7.1.1, 2.7.1.7
   D-Mannose + ATP => H+ + D-Mannose 6-phosphate + ADP  (cytoplasm)
   Genes: CNAG_05480 or CNAG_03769
   Note: homology;annotation

4. D-mannose 6-phosphate 1,6-phosphomutase, EC 5.4.2.8
   D-Mannose 6-phosphate <=> D-Mannose 1-phosphate  (cytoplasm)
   Genes: CNAG_05351
   Note: homology;annotation

5. GTP:alpha-D-mannose-1-phosphate guanylyltransferase, EC 2.7.7.13
   GTP + D-Mannose 1-phosphate => GDP-mannose + Diphosphate  (cytoplasm)
   Genes: CNAG_03320 or CNAG_01813
   Note: homology;annotation;merlin

6. D-mannose-6-phosphate aldose-ketose-isomerase, EC 5.3.1.8
   D-Mannose 6-phosphate <=> beta-D-Fructose 6-phosphate  (cytoplasm)
   Genes: CNAG_04744 or CNAG_04312
   Note: homology;annotation

7. alpha-D-Glucose 6-phosphate ketol-isomerase, EC 5.3.1.9
   alpha-D-Glucose 6-phosphate <=> beta-D-Fructose 6-phosphate  (cytoplasm)
   Genes: CNAG_03916
   Note: homology;annotation

8. ATP:alpha-D-glucose 6-phosphotransferase, EC 2.7.1.1, 2.7.1.2
   ATP + alpha-D-Glucose => H+ + alpha-D-Glucose 6-phosphate + ADP  (cytoplasm)
   Genes: CNAG_05480 or CNAG_03769
   Note: homology;annotation

9. alpha-D-Glucose 1-phosphate 1,6-phosphomutase, EC 5.4.2.2, 5.4.2.5
   D-Glucose 1-phosphate <=> alpha-D-Glucose 6-phosphate  (cytoplasm)
   Genes: CNAG_06313
   Note: homology;annotation

10. ATP:D-glucosamine 6-phosphotransferase, EC 2.7.1.1, 2.7.1.8
   D-Glucosamine + ATP => H+ + D-Glucosamine 6-phosphate + ADP  (cytoplasm)
   Genes: CNAG_05480 or CNAG_03769
   Note: homology;annotation

11. acetyl-CoA:D-glucosamine-6-phosphate N-acetyltransferase, EC 2.3.1.4
   D-Glucosamine 6-phosphate + Acetyl-CoA => N-Acetyl-D-glucosamine 6-phosphate + 2 H+ + CoA  (cytoplasm)
   Genes: CNAG_06692
   Note: homology;annotation

12. N-Acetyl-D-glucosamine 1-phosphate 1,6-phosphomutase, EC 5.4.2.3
   N-Acetyl-D-glucosamine 6-phosphate <=> N-Acetyl-alpha-D-glucosamine 1-phosphate  (cytoplasm)
   Genes: CNAG_02445
   Note: homology;annotation

13. UTP:N-acetyl-alpha-D-glucosamine-1-phosphate uridylyltransferase, EC 2.7.7.23
   UTP + N-Acetyl-alpha-D-glucosamine 1-phosphate => UDP-N-acetyl-alpha-D-glucosamine + Diphosphate  (cytoplasm)
   Genes: CNAG_05828
   Note: homology;annotation

14. UDP-N-acetyl-alpha-D-glucosamine+Chitin=>UDP+Chitin, EC 2.4.1.16
   UDP-N-acetyl-alpha-D-glucosamine + H+ => UDP + Chitin  (cytoplasm)
   Genes: CNAG_05818
   Note: biomassgapfill

15. D-glucosamine-6-phosphate aminohydrolase (ketol isomerizing);, EC 3.5.99.6
   H2O + D-Glucosamine 6-phosphate <=> D-Fructose 6-phosphate + Ammonia  (cytoplasm)
   Genes: CNAG_06098
   Note: homology;annotation

16. L-glutamine:D-fructose-6-phosphate isomerase (deaminating);, EC 2.6.1.16
   L-Glutamine + H+ + D-Fructose 6-phosphate <=> L-Glutamate + D-Glucosamine 6-phosphate  (cytoplasm)
   Genes: CNAG_01164
   Note: homology;annotation

17. ATP:D-fructose 6-phosphotransferase, EC 2.7.1.1, 2.7.1.4
   beta-D-Fructose + ATP => H+ + beta-D-Fructose 6-phosphate + ADP  (cytoplasm)
   Genes: CNAG_05480 or CNAG_03769
   Note: homology;annotation

18. NADH:ferricytochrome-b5 oxidoreductase, EC 1.6.2.2
   NADH + 2 Ferricytochrome b5 => NAD+ + H+ + 2 Ferrocytochrome b5  (cytoplasm)
   Genes: CNAG_05462 or CNAG_06012 or CNAG_07480 or CNAG_07327
   Note: homology;annotation;merlin

19. NADH:ferricytochrome-b5 oxidoreductase, EC 1.6.2.2
   NADH + 2 Ferricytochrome b5 => NAD+ + H+ + 2 Ferrocytochrome b5  (mitochondria)
   Genes: CNAG_05462 or CNAG_06012 or CNAG_07480 or CNAG_07327
   Note: homology;annotation;merlin

20. D-mannose-6-phosphate aldose-ketose-isomerase, EC 5.3.1.8
   D-Mannose 6-phosphate <=> beta-D-Fructose 6-phosphate  (nucleus)
   Genes: CNAG_04744 or CNAG_04312
   Note: homology;annotation

21. ATP:alpha-D-galactose 1-phosphotransferase, EC 2.7.1.6
   ATP + alpha-D-Galactose <=> H+ + alpha-D-Galactose 1-phosphate + ADP  (cytoplasm)
   Genes: CNAG_03946 or CNAG_06051
   Note: homology;annotation

22. UDP-glucose:alpha-D-galactose-1-phosphate uridylyltransferase, EC 2.7.7.12
   UDP-glucose + alpha-D-Galactose 1-phosphate <=> UDP-alpha-D-galactose + D-Glucose 1-phosphate  (cytoplasm)
   Genes: CNAG_03875 or CNAG_06052
   Note: homology;annotation;merlin

23. UDP-glucose 4-epimerase;, EC 5.1.3.2
   UDP-glucose <=> UDP-alpha-D-galactose  (cytoplasm)
   Genes: CNAG_00697 or CNAG_06050
   Note: homology;annotation

24. UTP:alpha-D-glucose-1-phosphate uridylyltransferase, EC 2.7.7.9, 2.7.7.64
   UTP + D-Glucose 1-phosphate <=> UDP-glucose + Diphosphate  (cytoplasm)
   Genes: CNAG_02748
   Note: homology;annotation

25. UDP-glucose:NAD+ 6-oxidoreductase, EC 1.1.1.22
   UDP-glucose + 2 NAD+ + H2O => UDP-glucuronate + 2 NADH + 3 H+  (cytoplasm)
   Genes: CNAG_04969
   Note: homology;annotation

26. UDP-D-glucuronate carboxy-lyase (UDP-D-xylose-forming), EC 4.1.1.35
   UDP-glucuronate + H+ => UDP-D-xylose + CO2  (cytoplasm)
   Genes: CNAG_03322
   Note: homology;annotation

27. ATP:N-acetyl-D-galactosamine 1-phosphotransferase, EC 2.7.1.157, 2.7.1.162
   N-Acetyl-D-galactosamine + ATP => N-Acetyl-alpha-D-galactosamine 1-phosphate + H+ + ADP  (cytoplasm)
   Genes: CNAG_03946 or CNAG_06051

28. UTP:N-acetyl-alpha-D-galactosamine-1-phosphate uridylyltransferase, EC 2.7.7.83
   UTP + N-Acetyl-alpha-D-galactosamine 1-phosphate => UDP-N-acetyl-D-galactosamine + Diphosphate  (cytoplasm)
   Genes: CNAG_05828
   Note: homology;annotation

29. UDP-glucose:alpha-D-galactose-1-phosphate uridylyltransferase, EC 2.7.7.12
   UDP-glucose + alpha-D-Galactose 1-phosphate <=> UDP-alpha-D-galactose + D-Glucose 1-phosphate  (nucleus)
   Genes: CNAG_03875 or CNAG_06052
   Note: homology;annotation;merlin

30. UDP-glucose 4-epimerase;, EC 5.1.3.2
   UDP-glucose <=> UDP-alpha-D-galactose  (nucleus)
   Genes: CNAG_00697 or CNAG_06050
   Note: homology;annotation

31. UDP-D-glucuronate carboxy-lyase (UDP-D-xylose-forming), EC 4.1.1.35
   UDP-glucuronate + H+ => UDP-D-xylose + CO2  (nucleus)
   Genes: CNAG_03322
   Note: homology;annotation

Genes: CNAG_06692, CNAG_06659, CNAG_06313, CNAG_06190, CNAG_06098, CNAG_05828, CNAG_05818, CNAG_05480, CNAG_03769, CNAG_05462, CNAG_06012, CNAG_07480, CNAG_07327, CNAG_05351, CNAG_04969, CNAG_04744, CNAG_04312, CNAG_03946, CNAG_06051, CNAG_03916, CNAG_03875, CNAG_06052, CNAG_03322, CNAG_03320, CNAG_01813, CNAG_02748, CNAG_02445, CNAG_01164, CNAG_00697, CNAG_06050

Subsystem: Amino sugar and nucleotide sugar metabolism